AGORA2 Bifidobacterium adolescentis ERR2221322, a genome-scale metabolic model of Bifidobacterium adolescentis ERR2221322: subsystems with one or two reactions

Aminobenzoate degradation
- 4-nitrophenyl phosphate(2-) + Water -> proton + hydrogenphosphate + 4-Hydroxynitrobenzene, p-Nitrophenol in the cytosol. 4-Nitrophenyl phosphate phosphohydrolase (EC 3.1.3.1, 3.1.3.2, 3.1.3.41), encoded by ERR2221322.contigs.RAST.CDS.186.

Fatty acid oxidation
- acyl carrier protein + Acetyl-CoA <-> Acetyl-ACP + Coenzyme A in the cytosol. Acetyl Coenzyme A Acp Transacylase (EC 2.3.1.38), no gene assigned.
- acyl carrier protein + Malonyl-CoA <-> Coenzyme A + Malonyl-[acyl-carrier protein] in the cytosol. Malonyl Coenzyme A-Acp Transacylase (EC 2.3.1.85), no gene assigned.

Biotin metabolism
- Holocarboxylase (biotin covalent bound to Lys residue of apoC) + ATP + Bicarbonate -> ADP + Carboxybiotin-carboxyl-carrier protein + proton + hydrogenphosphate in the cytosol. biotin-carboxyl-carrier-protein:carbon-dioxide ligase (ADP-forming), encoded by (ERR2221322.contigs.RAST.CDS.1757 or ERR2221322.contigs.RAST.CDS.1561) and unknown gene and (ERR2221322.contigs.RAST.CDS.1561 or ERR2221322.contigs.RAST.CDS.1757) and unknown gene.

Benzoate degradation
- 2-Carboxy-2,5-dihydro-5-oxofuran-2-acetate + proton -> 5-Oxo-4,5-dihydrofuran-2-acetate + Carbon dioxide in the cytosol. 4-carboxymuconolactone decarboxylase (EC 4.1.1.44), encoded by ERR2221322.contigs.RAST.CDS.1001 or ERR2221322.contigs.RAST.CDS.1026 or ERR2221322.contigs.RAST.CDS.896.

Pyrimidine catabolism
- dUTP + Water -> dUMP + proton + Diphosphate in the cytosol. DUTP Diphosphatase (EC 3.6.1.-, 3.6.1.23, 3.6.1.9), encoded by ERR2221322.contigs.RAST.CDS.405.

Nucleotide sugar metabolism
- dTTP + D-Glucose 1-phosphate + proton -> dTDP-glucose(2-) + Diphosphate in the cytosol. Glucose-1-Phosphate Thymidylyltransferase (EC 2.7.7.24), encoded by ERR2221322.contigs.RAST.CDS.473 or ERR2221322.contigs.RAST.CDS.482 or ERR2221322.contigs.RAST.CDS.472.
- dTDP-glucose(2-) -> dTDP-4-dehydro-6-deoxy-alpha-D-glucose(2-) + Water in the cytosol. DTDPglucose 4, 6-Dehydratase (EC 4.2.1.46), encoded by ERR2221322.contigs.RAST.CDS.303 or ERR2221322.contigs.RAST.CDS.471.

Lipopolysaccharide biosynthesis
- hydrogenphosphate + Sucrose <-> D-Fructose + D-Glucose 1-phosphate in the cytosol. Glucosyltransferase IV, reversible (EC 2.4.1.-), encoded by ERR2221322.contigs.RAST.CDS.1754.

tRNA Charging
- L-Glutamyl-tRNA(Glu) + proton + Nicotinamide adenine dinucleotide phosphate - reduced -> L-Glutamate 1-semialdehyde + Nicotinamide adenine dinucleotide phosphate + tRNA (Glu) in the cytosol. glutamyl-tRNA reductase (EC 1.2.1.70), no gene assigned.
- ATP + L-glutamate + tRNA (Glu) -> AMP + L-Glutamyl-tRNA(Glu) + Diphosphate in the cytosol. Glutamyl-tRNA synthetase (EC 6.1.1.17), encoded by ERR2221322.contigs.RAST.CDS.1639.

Tetrahydrobiopterin metabolism
- GTP + Water -> 7,8-dihydroneopterin 3-triphosphate(4-) + Formate + proton in the cytosol. GTP Cyclohydrolase I (EC 3.5.4.16), encoded by ERR2221322.contigs.RAST.CDS.1400.

Miscellaneous
- Carbon dioxide + Water <-> proton + Bicarbonate in the cytosol. Carboxylic Acid Dissociation (EC 4.2.1.1), encoded by ERR2221322.contigs.RAST.CDS.1823.

Glyoxylate and dicarboxylate metabolism
- proton + (S)-lactaldehyde + Nicotinamide adenine dinucleotide - reduced <-> (S)-propane-1,2-diol + Nicotinamide adenine dinucleotide in the cytosol. lacaldehyde reductase (S-propane-1,2-diol forming) (EC 1.1.1.77), encoded by ERR2221322.contigs.RAST.CDS.1407.
- 2-phosphonatoglycolate(3-) + Water -> glycolate + hydrogenphosphate in the cytosol. Phosphoglycolate Phosphatase (EC 3.1.3.18), encoded by ERR2221322.contigs.RAST.CDS.935.

Oxidative phosphorylation
- Water + Diphosphate -> proton + 2 hydrogenphosphate in the cytosol. Inorganic Diphosphatase (EC 3.6.1.1), encoded by ERR2221322.contigs.RAST.CDS.260.

Lipoate metabolism
- ATP + Lipoate <-> lipoyl-AMP(1-) + Diphosphate in the cytosol. RE1944 (EC 2.3.1.65), encoded by ERR2221322.contigs.RAST.CDS.506.

ROS detoxification
- Hydrogen peroxide + Reduced thioredoxin -> 2 Water + Oxidized thioredoxin in the cytosol. hydrogen peroxide reductase (thioredoxin) (EC 1.11.1.7), encoded by ERR2221322.contigs.RAST.CDS.493.

Sulfur metabolism
- proton + Nicotinamide adenine dinucleotide phosphate - reduced + Oxidized thioredoxin <-> Nicotinamide adenine dinucleotide phosphate + Reduced thioredoxin in the cytosol. Thioredoxin reductase (EC 1.8.1.9), encoded by ERR2221322.contigs.RAST.CDS.1842.

Bile acid synthesis
- ATP + Ammonium + Xanthosine 5-phosphate -> AMP + GMP + 2 proton + Diphosphate in the cytosol. Xanthosine-5-Phosphate:Ammonia Ligase (AMP-Forming) (EC 6.3.4.1), no gene assigned.